One subsystem of KBase model GCF_000147815.2, a genome-scale metabolic model of Streptomyces violaceusniger Tu 4113: 9 reactions and 28 genes.
The model file names no subsystems; reactions are grouped by the subsystem or pathway that their identifiers have in BiGG, VMH, KEGG or MetaCyc, so a group may be only a fragment of its pathway.

reaction | equation | compartment | EC | gene rule | PMID
ATP:D-tagatose-6-phosphate 1-phosphotransferase | ATP + D-Tagatose 6-phosphate ⇌ ADP + H+ + D-Tagatose 1,6-biphosphate | cytosol | 2.7.1.11, 2.7.1.144, 2.7.1.56 | (STRVI_RS04170 and STRVI_RS41355) or (STRVI_RS07245 and STRVI_RS16120 and STRVI_RS33685 and STRVI_RS42945) | -
D-tagatose 1,6-bisphosphate D-glyceraldehyde-3-phosphate-lyase (glycerone-phosphate-forming) | D-Tagatose 1,6-biphosphate ⇌ Glycerone-phosphate + Glyceraldehyde3-phosphate | cytosol | 4.1.2.40 | STRVI_RS17590 and STRVI_RS30735 | -
UDPglucose 4-epimerase | UDP-glucose ⇌ UDP-galactose | cytosol | 5.1.3.2 | STRVI_RS11960 and STRVI_RS04465 and STRVI_RS13925 and STRVI_RS27755 and STRVI_RS17330 and STRVI_RS26010 and STRVI_RS22575 and STRVI_RS09805 and STRVI_RS14755 and STRVI_RS12695 and STRVI_RS32615 and STRVI_RS04005 and STRVI_RS06640 | -
UTP:alpha-D-galactose-1-phosphate uridylyltransferase | UTP + D-Galactose 1-phosphate ⇌ PPi + UDP-galactose | cytosol | 2.7.7.10 | STRVI_RS04460 | -
a-galactosidase (stachyose) | H2O + Stachyose → Galactose + Melitose | cytosol | 3.2.1.22 | STRVI_RS12850 and STRVI_RS14890 and STRVI_RS19905 and STRVI_RS30705 and STRVI_RS09780 | -
melibiose galactohydrolase | H2O + Melibiose ⇌ D-Glucose + Galactose | cytosol | 3.2.1.22 | STRVI_RS12850 and STRVI_RS14890 and STRVI_RS19905 and STRVI_RS30705 and STRVI_RS09780 | -
ATP:D-galactose 1-phosphotransferase | ATP + Galactose ⇌ ADP + H+ + D-Galactose 1-phosphate | cytosol | 2.7.1.6 | STRVI_RS04470 | -
Raffinose galactohydrolase | H2O + Melitose → Sucrose + Galactose | cytosol | 3.2.1.22 | STRVI_RS12850 and STRVI_RS14890 and STRVI_RS19905 and STRVI_RS30705 and STRVI_RS09780 | -
rxn03838 | H2O + Manninotriose → Galactose + Melibiose | cytosol | 3.2.1.22 | STRVI_RS12850 and STRVI_RS14890 and STRVI_RS19905 and STRVI_RS30705 and STRVI_RS09780 | -

Genes: STRVI_RS04170, STRVI_RS41355, STRVI_RS07245, STRVI_RS16120, STRVI_RS33685, STRVI_RS42945, STRVI_RS11960, STRVI_RS04465, STRVI_RS13925, STRVI_RS27755, STRVI_RS17330, STRVI_RS26010, STRVI_RS22575, STRVI_RS09805, STRVI_RS14755, STRVI_RS12695, STRVI_RS32615, STRVI_RS04005, STRVI_RS06640, STRVI_RS17590, STRVI_RS30735, STRVI_RS12850, STRVI_RS14890, STRVI_RS19905, STRVI_RS30705, STRVI_RS09780, STRVI_RS04460, STRVI_RS04470

Subsystem: Galactose metabolism